A KEGG organism pathway
Organism: Deinococcus aetherius (Prokaryotes > Bacteria > Deinococcota > Deinococcus)
Projected from a reference pathway through KEGG orthologs, so not all of it need apply to this organism.

Reaction sequence 1
1. Acetyl-CoA + Oxaloacetate <=> Citrate. Citrate + CoA <=> Acetyl-CoA + H2O + Oxaloacetate (R00351, EC 2.3.3.1, 2.3.3.5). Catalysed by citrate synthase: DAETH_04820, gltA (DAETH_20480).
2. Citrate <=> cis-Aconitate. Citrate <=> cis-Aconitate + H2O (R01325, EC 4.2.1.3). Catalysed by aconitate hydratase: acn (DAETH_09320).
3. cis-Aconitate <=> Isocitrate. Isocitrate <=> cis-Aconitate + H2O (R01900, EC 4.2.1.3). Catalysed by aconitate hydratase: acn.
4. Isocitrate => Glyoxylate. Isocitrate <=> Succinate + Glyoxylate (R00479, EC 4.1.3.1). Catalysed by isocitrate/methylisocitrate lyase: DAETH_17440.
5. Acetyl-CoA + Glyoxylate <=> (S)-Malate. (S)-Malate + CoA <=> Acetyl-CoA + H2O + Glyoxylate (R00472, EC 2.3.3.9). Catalysed by malate synthase: DAETH_43700, DAETH_43750.
6. (S)-Malate <=> Oxaloacetate. (S)-Malate + NAD+ <=> Oxaloacetate + NADH + H+ (R00342, EC 1.1.1.37). Catalysed by malate dehydrogenase: mdh (DAETH_05500).

Reaction sequence 2 (genes listed for only part of it)
1. D-Ribulose 1,5-bisphosphate => 2-Phosphoglycolate + 3-Phospho-D-glycerate. Reaction R03140. No gene is listed for this step.
2. 2-Phosphoglycolate => Glycolate. Reaction R01334. No gene is listed for this step.
3. Glycolate + Oxygen <=> Glyoxylate + Hydrogen peroxide (R00475, EC 1.1.3.15). Catalysed by glycolate dehydrogenase FAD-linked subunit: DAETH_10500; glycolate dehydrogenase iron-sulfur subunit: DAETH_10490.
4. Hydrogen peroxide => Oxygen. 2 Hydrogen peroxide <=> Oxygen + 2 H2O (R00009, EC 1.11.1.6). Catalysed by catalase: DAETH_45500.
5. From the product of step 3: Glyoxylate + L-Glutamate => 2-Oxoglutarate + Glycine. Glycine + 2-Oxoglutarate <=> Glyoxylate + L-Glutamate (R00372, EC 2.6.1.44). Catalysed by alanine-glyoxylate transaminase / serine-glyoxylate transaminase / serine-pyruvate transaminase: DAETH_15920.
* Alternative to step 5: Glyoxylate => Glycine. L-Alanine + Glyoxylate <=> Pyruvate + Glycine (R00369, EC 2.6.1.44). Catalysed by alanine-glyoxylate transaminase / serine-glyoxylate transaminase / serine-pyruvate transaminase: DAETH_15920.
6. Glycine => L-Serine. 5,10-Methylenetetrahydrofolate + Glycine + H2O <=> Tetrahydrofolate + L-Serine (R00945, EC 2.1.2.1). Catalysed by glycine hydroxymethyltransferase: glyA (DAETH_06280).
7. L-Serine + Glyoxylate <=> Hydroxypyruvate + Glycine (R00588, EC 2.6.1.45). Catalysed by alanine-glyoxylate transaminase / serine-glyoxylate transaminase / serine-pyruvate transaminase: DAETH_15920.
8. Hydroxypyruvate => D-Glycerate. Reaction R01388 or R01392. No gene is listed for this step.
9. D-Glycerate => 3-Phospho-D-glycerate. Reaction R01514. No gene is listed for this step.
10. From the product of step 7: Glycine => Ammonia. Glycine + Tetrahydrofolate + NAD+ <=> 5,10-Methylenetetrahydrofolate + Ammonia + CO2 + NADH + H+ (R01221, EC 1.4.1.27). Catalysed by glycine cleavage system P protein (glycine dehydrogenase): gcvP (DAETH_28070); dihydrolipoyl dehydrogenase: DAETH_01060, DAETH_03290; glycine cleavage system T protein (aminomethyltransferase): DAETH_28050; glycine cleavage system H protein: gcvH (DAETH_28060).

Reaction sequence 3 (genes listed for only part of it)
1. Propanoyl-CoA => (S)-Methylmalonyl-CoA. Reaction R01859. No gene is listed for this step.
2. (S)-Methylmalonyl-CoA => (R)-Methylmalonyl-CoA. (R)-Methylmalonyl-CoA <=> (S)-Methylmalonyl-CoA (R02765, EC 5.1.99.1). Catalysed by methylmalonyl-CoA/ethylmalonyl-CoA epimerase: DAETH_29370.
3. (R)-Methylmalonyl-CoA <=> Succinyl-CoA (R00833, EC 5.4.99.2). Catalysed by methylmalonyl-CoA mutase: DAETH_22930; methylmalonyl-CoA mutase, N-terminal domain: DAETH_12720; methylmalonyl-CoA mutase, C-terminal domain: DAETH_11480.

Further reactions
* Acetyl-CoA => Acetoacetyl-CoA. 2 Acetyl-CoA <=> CoA + Acetoacetyl-CoA (R00238, EC 2.3.1.9). Catalysed by acetyl-CoA C-acetyltransferase: DAETH_03570, DAETH_19660, DAETH_21750.
* (2S)-Ethylmalonyl-CoA <=> (2R)-Ethylmalonyl-CoA (R09979, EC 5.1.99.1). Catalysed by methylmalonyl-CoA/ethylmalonyl-CoA epimerase: DAETH_29370.
* Glyoxylate => 2-Hydroxy-3-oxopropanoate. 2 Glyoxylate <=> 2-Hydroxy-3-oxopropanoate + CO2 (R00013, EC 4.1.1.47). Catalysed by tartronate-semialdehyde synthase: gcl (DAETH_43710).
* Glycolate => Glyoxylate. Glycolate + Acceptor <=> Glyoxylate + Reduced acceptor (R00476, EC 1.1.99.14). Catalysed by glycolate dehydrogenase FAD-linked subunit: DAETH_10500; glycolate dehydrogenase iron-sulfur subunit: DAETH_10490.
* L-Glutamate => L-Glutamine. ATP + L-Glutamate + Ammonia <=> ADP + Orthophosphate + L-Glutamine (R00253, EC 6.3.1.2). Catalysed by glutamine synthetase: DAETH_15450, DAETH_15460.
* Hydroxypyruvate <=> 2-Hydroxy-3-oxopropanoate (R01394, EC 5.3.1.22). Catalysed by hydroxypyruvate isomerase: hyi (DAETH_43720).
* D-Glycerate <=> 2-Hydroxy-3-oxopropanoate. D-Glycerate + NAD+ <=> 2-Hydroxy-3-oxopropanoate + NADH + H+ (R01745, EC 1.1.1.60). Catalysed by 2-hydroxy-3-oxopropionate reductase: DAETH_43730.
* D-Glycerate <=> 2-Hydroxy-3-oxopropanoate. D-Glycerate + NADP+ <=> 2-Hydroxy-3-oxopropanoate + NADPH + H+ (R01747, EC 1.1.1.60). Catalysed by 2-hydroxy-3-oxopropionate reductase: DAETH_43730.
* D-Glycerate => 2-Phospho-D-glycerate. D-Glycerate + ATP <=> 2-Phospho-D-glycerate + ADP (R08572, EC 2.7.1.165). Catalysed by glycerate 2-kinase: DAETH_43740.
* Acetate => Acetyl-CoA. ATP + Acetate + CoA <=> AMP + Diphosphate + Acetyl-CoA (R00235, EC 6.2.1.1). Catalysed by acetyl-CoA synthetase: DAETH_00210, DAETH_08830, acsA (DAETH_29260), DAETH_40880.
* 4-Hydroxy-2-oxoglutarate <=> Pyruvate + Glyoxylate (R00470, EC 4.1.3.42). Catalysed by 2-dehydro-3-deoxyphosphogluconate aldolase / (4S)-4-hydroxy-2-oxoglutarate aldolase: DAETH_36880.
* N-Formylderivatives => Formate. 10-Formyltetrahydrofolate + H2O <=> Formate + Tetrahydrofolate (R00944, EC 3.5.1.10). Catalysed by formyltetrahydrofolate deformylase: purU (DAETH_21160).
* N-Formylderivatives => Formate. L-Formylkynurenine + H2O <=> Formate + L-Kynurenine (R01959, EC 3.5.1.9). Catalysed by arylformamidase: kynB (DAETH_11380).

Compounds on the reference map, across all species
Oxygen; CO2; Ammonia; Pyruvate; Acetyl-CoA; L-Glutamate; 2-Oxoglutarate; Hydrogen peroxide; Acetate; Oxaloacetate; Glycine; Succinate; Glyoxylate; Formate; L-Glutamine; L-Serine; Succinyl-CoA; Propanoyl-CoA; Glycerone phosphate; Butanoyl-CoA; (S)-Malate; Citrate; Glycolate; Hydroxypyruvate; 3-Phospho-D-glycerate; Oxalate; D-Glycerate; Glycolaldehyde; Isocitrate; Oxalyl-CoA; Acetoacetyl-CoA; cis-Aconitate; meso-Tartaric acid; 2-Phospho-D-glycerate; (S)-Methylmalonyl-CoA; Formyl-CoA; Crotonoyl-CoA; Pentanoyl-CoA; (R,R)-Tartaric acid; Dihydroxyfumarate; 2-Phosphoglycolate; 4-Hydroxy-2-oxoglutarate; 2-Hydroxy-3-oxopropanoate; D-Ribulose 1,5-bisphosphate; (R)-Methylmalonyl-CoA; Ethylene glycol; Mesaconate; 3-Ethylmalate; 3-Oxalomalate; 3-Propylmalate; Formyl phosphate; 2-Hydroxy-3-oxoadipate; 2-Hydroxy-3-oxosuccinate; trans-2,3-Epoxysuccinate; (R)-3-Hydroxybutanoyl-CoA; L-threo-3-Methylaspartate; L-Malyl-CoA; L-erythro-3-Methylmalyl-CoA; 2-Methylfumaryl-CoA; N-Formylderivatives; (2S)-Ethylmalonyl-CoA; (2S)-Methylsuccinyl-CoA; (2R)-Ethylmalonyl-CoA; D-Ribulose 1-phosphate

Name of this pathway: Glyoxylate and dicarboxylate metabolism - Deinococcus aetherius
KEGG pathway dah00630
Class: Metabolism > Carbohydrate metabolism

Modules complete in this genome
* Glyoxylate cycle (M00012)
* Glycine cleavage system (M00621)

Related pathways
* Glycolysis / Gluconeogenesis; Citrate cycle (TCA cycle); Pentose phosphate pathway; Ascorbate and aldarate metabolism; Fatty acid degradation; Purine metabolism; Alanine, aspartate and glutamate metabolism; Glycine, serine and threonine metabolism; Pyruvate metabolism; Carbon fixation by Calvin cycle; Vitamin B6 metabolism; Nitrogen metabolism
